A KEGG organism pathway
Organism: Drosophila persimilis (Eukaryotes > Animals > Insects > Diptera)
Derived from the reference map by orthology, which does not show that the pathway is active here.

Genes
  mRpS2 (6589101): 28S ribosomal protein S2, mitochondrial [K02967]
  mRpS5 (113565688): 28S ribosomal protein S5, mitochondrial [K02988]
  mRpS6 (6599731): probable 28S ribosomal protein S6, mitochondrial [K02990]
  mRpS7 (113565675): 28S ribosomal protein S7, mitochondrial [K02992]
  mRpS9 (6594159): 28S ribosomal protein S9, mitochondrial [K02996]
  mRpS10 (6594099): 28S ribosomal protein S10, mitochondrial [K02946]
  mRpS11 (6592083): 28S ribosomal protein S11, mitochondrial [K02948]
  6596930: 40S ribosomal protein S12, mitochondrial [K02950]
  mRpS14 (6597666): 28S ribosomal protein S14, mitochondrial [K02954]
  bonsai (6590820): 28S ribosomal protein S15, mitochondrial [K02956]
  mRpS16 (6592249): probable 28S ribosomal protein S16, mitochondrial [K02959]
  mRpS17 (6592745): 28S ribosomal protein S17, mitochondrial [K02961]
  mRpS18A (6591706): 28S ribosomal protein S18a, mitochondrial [K02963]
  mRpS18C (6595332): 28S ribosomal protein S18c, mitochondrial [K02963]
  mRpS21 (6587865): 28S ribosomal protein S21, mitochondrial [K02970]
  RpS2 (6589797): 40S ribosomal protein S2 [K02981]
  6603273: 40S ribosomal protein S2 [K02981]
  113565959: LOW QUALITY PROTEIN: 40S ribosomal protein S3-like [K02985]
  RpS3 (6595224): 40S ribosomal protein S3 [K02985]
  RpS3A (6602537): 40S ribosomal protein S3a [K02984]
  RpS4 (6595900): 40S ribosomal protein S4 [K02987]
  RpS5b (6591560): 40S ribosomal protein S5b [K02989]
  RpS5a (6598314): 40S ribosomal protein S5a [K02989]
  RpS6 (6600777): 40S ribosomal protein S6 [K02991]
  6603310: 40S ribosomal protein S6 [K02991]
  113566942: 40S ribosomal protein S7 [K02993]
  RpS7 (6594726): 40S ribosomal protein S7 [K02993]
  6602735: 40S ribosomal protein S7 [K02993]
  6603702: 40S ribosomal protein S7 [K02993]
  RpS8 (6595293): 40S ribosomal protein S8 [K02995]
  6602743: 40S ribosomal protein S8 [K02995]
  RpS9 (6599827): 40S ribosomal protein S9 [K02997]
  6604088: 40S ribosomal protein S9 [K02997]
  RpS10b (6602908): 40S ribosomal protein S10b [K02947]
  113566096: 40S ribosomal protein S10b-like [K02947]
  113566097: LOW QUALITY PROTEIN: 40S ribosomal protein S10b-like [K02947]
  RpS11 (6590684): 40S ribosomal protein S11 [K02949]
  RpS12 (6595777): 40S ribosomal protein S12 [K02951]
  RpS13 (6589658): 40S ribosomal protein S13 [K02953]
  6588342: 40S ribosomal protein S14a [K02955]
  6604607: 40S ribosomal protein S14a [K02955]
  6595362: 40S ribosomal protein S14a [K02955]
  6600426: 40S ribosomal protein S14a [K02955]
  6600427: 40S ribosomal protein S14a [K02955]
  6601997: 40S ribosomal protein S14a [K02955]
  RpS15 (6590140): 40S ribosomal protein S15 [K02958]
  RpS15Aa (6600064): 40S ribosomal protein S15Aa [K02957]
  RpS16 (6590599): 40S ribosomal protein S16 [K02960]
  RpS17 (6599635): 40S ribosomal protein S17 [K02962]
  RpS18 (6593165): 40S ribosomal protein S18 [K02964]
  6603215: 40S ribosomal protein S19a [K02966]
  113567232: 40S ribosomal protein S19a [K02966]
  RpS19a (6602872): 40S ribosomal protein S19a [K02966]
  RpS19b (6587236): 40S ribosomal protein S19b [K02966]
  6603132: 40S ribosomal protein S19a [K02966]
  6603527: 40S ribosomal protein S19a [K02966]
  RpS20 (6587656): 40S ribosomal protein S20 [K02969]
  RpS21 (6596426): 40S ribosomal protein S21 [K02971]
  RpS23 (6592298): 40S ribosomal protein S23 [K02973]
  RpS24 (6590822): 40S ribosomal protein S24 [K02974]
  RpS25 (6594421): 40S ribosomal protein S25 [K02975]
  RpS26 (6588852): 40S ribosomal protein S26 [K02976]
  RpS27 (6594620): 40S ribosomal protein S27 [K02978]
  RpS27A (6589469): ubiquitin-40S ribosomal protein S27a [K02977]
  RpS28b (113566184): 40S ribosomal protein S28 [K02979]
  RpS28-like (6593997): 40S ribosomal protein S28 [K02979]
  RpS29 (6588123): 40S ribosomal protein S29 [K02980]
  RpS30 (6587797): uncharacterized protein LOC6587797 [K02983]
  sta (6596747): 40S ribosomal protein SA [K02998]
  mRpL1 (6588262): 39S ribosomal protein L1, mitochondrial [K02863]
  mRpL2 (6598979): 39S ribosomal protein L2, mitochondrial [K02886]
  6603574: 39S ribosomal protein L3, mitochondrial [K02906]
  113566075: 39S ribosomal protein L3, mitochondrial-like [K02906]
  mRpL4 (6595567): 39S ribosomal protein L4, mitochondrial [K02926]
  mRpL12 (6600582): uncharacterized protein LOC6600582 [K02935]
  mRpL9 (6587780): 39S ribosomal protein L9, mitochondrial [K02939]
  mRpL10 (113565424): 39S ribosomal protein L10, mitochondrial [K02864]
  mRpL11 (6587821): 39S ribosomal protein L11, mitochondrial [K02867]
  mRpL14 (6600089): 39S ribosomal protein L14, mitochondrial [K02874]
  mRpL15 (6601791): 39S ribosomal protein L15, mitochondrial [K02876]
  mRpL16 (6600698): 39S ribosomal protein L16, mitochondrial isoform X1 [K02878]
  mRpL17 (6601081): 39S ribosomal protein L17, mitochondrial [K02879]
  mRpL18 (6593221): 39S ribosomal protein L18, mitochondrial [K02881]
  mRpL19 (6594168): 39S ribosomal protein L19, mitochondrial [K02884]
  mRpL20 (6595809): 39S ribosomal protein L20, mitochondrial [K02887]
  mRpL21 (6602377): 39S ribosomal protein L21, mitochondrial [K02888]
  mRpL22 (6600021): 39S ribosomal protein L22, mitochondrial [K02890]
  mRpL23 (6601201): 39S ribosomal protein L23, mitochondrial [K02892]
  mRpL24 (6589533): probable 39S ribosomal protein L24, mitochondrial [K02895]
  mRpL27 (6595509): uncharacterized protein LOC6595509 [K02899]
  mRpL28 (6596351): 39S ribosomal protein L28, mitochondrial [K02902]
  mRpL30 (6597550): 39S ribosomal protein L30, mitochondrial [K02907]
  mRpL32 (6595025): 39S ribosomal protein L32, mitochondrial [K02911]
  6597401: 39S ribosomal protein L33, mitochondrial [K02913]
  6597403: 39S ribosomal protein L33, mitochondrial [K02913]
  mRpL34 (6593122): 39S ribosomal protein L34, mitochondrial [K02914]
  mRpL35 (6588070): 39S ribosomal protein L35, mitochondrial [K02916]
  mRpL36 (6599606): uncharacterized protein LOC6599606 [K02919]
  RpL3 (6594428): 60S ribosomal protein L3 [K02925]
  RpL4 (6588474): 60S ribosomal protein L4 [K02930]
  6597929: uncharacterized protein LOC6597929 isoform X1 [K02932]
  RpL5 (6597930): 60S ribosomal protein L5 [K02932]
  RpL6 (6587817): 60S ribosomal protein L6 [K02934]
  RpL7 (6588821): 60S ribosomal protein L7 [K02937]
  RpL7-like (6595401): 60S ribosomal protein L7-4 [K02937]
  RpL7A (6596913): 60S ribosomal protein L7a [K02936]
  6603130: 60S ribosomal protein L7a [K02936]
  RpL8 (6599625): 60S ribosomal protein L8 [K02938]
  RpL9 (6588709): 60S ribosomal protein L9 [K02940]
  6603822: 60S ribosomal protein L9 [K02940]
  RpL10 (6591324): 60S ribosomal protein L10 [K02866]
  RpL10Ab (6600640): 60S ribosomal protein L10a-2 [K02865]
  RpL11 (6592705): 60S ribosomal protein L11 [K02868]
  RpL12 (6590157): 60S ribosomal protein L12 [K02870]
  RpL13 (6589021): 60S ribosomal protein L13 [K02873]
  RpL13A (6588159): 60S ribosomal protein L13a [K02872]
  RpL14 (6602483): 60S ribosomal protein L14 [K02875]
  113566940: 60S ribosomal protein L14-like [K02875]
  RpL15 (6591844): 60S ribosomal protein L15 [K02877]
  RpL17 (6599942): 60S ribosomal protein L17 [K02880]
  RpL18 (6596110): 60S ribosomal protein L18 [K02883]
  6603521: 60S ribosomal protein L18 [K02883]
  113565126: 60S ribosomal protein L18-like [K02883]
  RpL18A (6590024): 60S ribosomal protein L18a [K02882]
  RpL19 (6591158): 60S ribosomal protein L19 [K02885]
  RpL21 (6597924): 60S ribosomal protein L21 [K02889]
  RpL22 (6597395): 60S ribosomal protein L22 [K02891]
  RpL23 (6600880): 60S ribosomal protein L23 [K02894]
  RpL23A (6600268): 60S ribosomal protein L23a [K02893]
  RpL24 (6593714): 60S ribosomal protein L24 [K02896]
  RpL24-like (6594572): probable ribosome biogenesis protein RLP24 [K02896]
  RpL26 (113566473): 60S ribosomal protein L26 [K02898]
  RpL27 (6591930): 60S ribosomal protein L27 [K02901]
  RpL27A (6595510): 60S ribosomal protein L27a [K02900]
  RpL28 (6602971): 60S ribosomal protein L28 [K02903]
  RpL29 (6590557): 60S ribosomal protein L29 [K02905]
  6588350: 60S ribosomal protein L30 [K02908]
  6596803: 60S ribosomal protein L30 [K02908]
  6596807: 60S ribosomal protein L30 [K02908]
  6596809: 60S ribosomal protein L30 [K02908]
  6598263: 60S ribosomal protein L30 [K02908]
  6599443: 60S ribosomal protein L30 [K02908]
  RpL31 (6592698): 60S ribosomal protein L31 [K02910]
  RpL32 (6594895): 60S ribosomal protein L32 [K02912]
  RpL34a (6591673): 60S ribosomal protein L34 [K02915]
  RpL34b (6594917): 60S ribosomal protein L34 [K02915]
  RpL35 (6600794): 60S ribosomal protein L35 [K02918]
  RpL35A (6591402): 60S ribosomal protein L35a [K02917]
  RpL36 (6597530): 60S ribosomal protein L36 [K02920]
  RpL37a (113566537): probable 60S ribosomal protein L37-A [K02922]
  RpL37A (6589851): 60S ribosomal protein L37a [K02921]
  6602983: 60S ribosomal protein L38 [K02923]
  RpL38 (113565187): 60S ribosomal protein L38 [K02923]
  RpL39 (6590158): 60S ribosomal protein L39 [K02924]
  RpL40 (6595588): ubiquitin-60S ribosomal protein L40 [K02927]
  RpL36A (6589594): 60S ribosomal protein L44 [K02929]
  RpLP0 (6602180): 60S acidic ribosomal protein P0 [K02941]
  RpLP1 (6589873): 60S acidic ribosomal protein P1 [K02942]
  RpLP2 (6603565): 60S acidic ribosomal protein P2 [K02943]
  113565919: small subunit ribosomal RNA [K01979]
  6603699: small subunit ribosomal RNA [K01979]
  113565924: large subunit ribosomal RNA [K01982]
  6591055: 5S ribosomal RNA [K01981]
  113566551: 5S ribosomal RNA [K01981]
  6604399: 5S ribosomal RNA [K01981]

Name of this pathway: Ribosome - Drosophila persimilis
KEGG pathway dpe03010
Class: Genetic Information Processing > Translation
